Organism: Oryza sativa Indica Group. Proteins placed by automatic annotation (unreviewed entries).

Sub-pathway: D-ribose 5-phosphate from beta-D-ribopyranose
Step 2 of 2: ribokinase (EC 2.7.1.15). Genes: OsI_03171 (B8A769)
  D-ribose + ATP = D-ribose 5-phosphate + ADP + H(+) [RHEA:13697]

Pathway: D-ribose degradation (carbohydrate metabolism) in Oryza sativa Indica Group.
